Organism: Leeuwenhoekiella aequorea. Proteins placed by automatic annotation (unreviewed entries).

Member: phosphatidylglycerol--prolipoprotein diacylglyceryl transferase (EC 2.5.1.145). Genes: lgt (DSM00_1726, A0A4Q0P7F2)
  L-cysteinyl-[prolipoprotein] + a 1,2-diacyl-sn-glycero-3-phospho-(1'-sn-glycerol) = an S-1,2-diacyl-sn-glyceryl-L-cysteinyl-[prolipoprotein] + sn-glycerol 1-phosphate + H(+) [RHEA:56712]

Pathway: lipoprotein biosynthesis (diacylglyceryl transfer) (protein modification) in Leeuwenhoekiella aequorea.
